Organism: Sequoiadendron giganteum
Source: MapMan bin assignment (PLAZA 5.0)

Transcriptional co-activator (3):
SEGI_03595, SEGI_13704, SEGI_41395

Factor (1):
SEGI_37411

Complex (8):
SEGI_02436 SEGI_20948 SEGI_17460 SEGI_26935 SEGI_29795 SEGI_02074 SEGI_10072 SEGI_21968

MapMan bin: Multi-process regulation > circadian clock system > evening element regulation
Identifier: 27.1.6
Parent bin: Multi-process regulation > circadian clock system
Child terms with annotated genes: Multi-process regulation > circadian clock system > evening element regulation > transcriptional co-activator (LNK) (3); Multi-process regulation > circadian clock system > evening element regulation > clock factor (REVEILLE) (1); Multi-process regulation > circadian clock system > evening element regulation > Evening Complex (EC) (8)
